Organism: Streptomyces argyrophylli. Proteins placed by automatic annotation (unreviewed entries).

Other members. Genes: pafA (HKX69_27995, A0A6M4PNZ6)

Pathway: protein pupylation (protein modification) in Streptomyces argyrophylli.
